Organism: Physcomitrium patens
Source: MapMan bin assignment (PLAZA 5.0)

Assembly factor (2):
LOC112279120, LOC112290905

MinD-interacting factor (2):
LOC112292542, LOC112286716

Assembly factor (3):
LOC112286348, LOC112273655, LOC112276095

Assembly regulator (2):
LOC112274290, LOC112275319

MapMan bin: Cell cycle organisation > organelle division > plastid division > FtsZ ring placement
Identifier: 13.6.1.2
Parent bin: Cell cycle organisation > organelle division > plastid division
Child terms with annotated genes: Cell cycle organisation > organelle division > plastid division > FtsZ ring placement > assembly factor (MinD) (2); Cell cycle organisation > organelle division > plastid division > FtsZ ring placement > MinD-interacting factor (MCD1) (2); Cell cycle organisation > organelle division > plastid division > FtsZ ring placement > assembly factor (MinE) (3); Cell cycle organisation > organelle division > plastid division > FtsZ ring placement > assembly regulator (ARC6) (2)
